A KEGG organism pathway
Organism: Marinilongibacter aquaticus (Prokaryotes > Bacteria > Bacteroidota > Marinilongibacter)
The steps and any description are KEGG's general ones. This genome's genes are matched to them by orthology.
Only part of this genome's gene assignments is listed here.

Reactions:
* D-Glucuronate <=> L-Gulonate. L-Gulonate + NADP+ <=> D-Glucuronate + NADPH + H+ (R01481, EC 1.1.1.2). Catalysed by alcohol dehydrogenase (NADP+): LAG90_17105.
* L-Gulonate <=> L-Gulono-1,4-lactone. L-Gulono-1,4-lactone + H2O <=> L-Gulonate (R02933, EC 3.1.1.17). Catalysed by gluconolactonase: LAG90_13625.
* UDP-glucuronate <=> UDP-D-galacturonate (R01385, EC 5.1.3.6). Catalysed by UDP-glucuronate 4-epimerase: LAG90_12560.
* D-Galactaro-1,4-lactone <=> 5-Dehydro-4-deoxy-D-glucarate (R10847, EC 5.5.1.27). Catalysed by D-galactarolactone cycloisomerase: LAG90_11920.

This pathway is Ascorbate and aldarate metabolism - Marinilongibacter aquaticus.
KEGG pathway maqa00053
Class: Metabolism > Carbohydrate metabolism

Modules complete in this genome:
* UDP-GlcA/GalA biosynthesis, UDP-Glc => UDP-GlcA => UDP-GalA (M00999)
